Alanine and Aspartate Metabolism in Aeromicrobium erythreum AR18
Subsystem of EMBL GEMs Aeromicrobium erythreum AR18, a genome-scale metabolic model of Aeromicrobium erythreum AR18. It holds 4 reactions and 6 genes.
The model file names no subsystems; reactions are grouped by the subsystem or pathway that their identifiers have in BiGG, VMH, KEGG or MetaCyc, so a group may be only a fragment of its pathway.

- L-Alanine <-> D-Alanine in the cytosol. Alanine racemase (EC 5.1.1.1), encoded by WP_067859684.1.
- L-Aspartate + H2O + O2 -> Hydrogen peroxide + Ammonium + Oxaloacetate in the cytosol. L-aspartate oxidase (EC 1.4.3.2), encoded by WP_067856407.1.
- 2-Oxoglutarate + L-Aspartate <-> L-Glutamate + Oxaloacetate in the cytosol. Aspartate transaminase (EC 2.6.1.1), encoded by WP_067855047.1 or WP_067858238.1 or WP_083516319.1.
- L-Aspartate -> Fumarate + Ammonium in the cytosol. L-aspartase (EC 4.3.1.1), encoded by WP_083516324.1.

Genes: WP_067859684.1, WP_067856407.1, WP_083516324.1, WP_067855047.1, WP_067858238.1, WP_083516319.1